Phosphatidylglycerol biosynthesis in Allochromatium palmeri

Class: Phospholipid metabolism. Proteins placed by automatic annotation (unreviewed entries).

Sub-pathway: phosphatidylglycerol from CDP-diacylglycerol
Step 2 of 2: phosphatidylglycerophosphatase (EC 3.1.3.27). Genes: GJ668_07135 (A0A6N8E9C1)
  a 1,2-diacyl-sn-glycero-3-phospho-(1'-sn-glycero-3'-phosphate) + H2O = a 1,2-diacyl-sn-glycero-3-phospho-(1'-sn-glycerol) + phosphate [RHEA:33751]
